beta-Alanine metabolism - Pseudomonas taetrolens
KEGG pathway ptae00410
Organism: Pseudomonas taetrolens (Prokaryotes > Bacteria > other Gammaproteobacteria > Pseudomonas)
Projected from a reference pathway through KEGG orthologs, so not all of it need apply to this organism.
Class: Metabolism > Metabolism of other amino acids

Pyrimidine degradation, uracil => beta-alanine, thymine => 3-aminoisobutanoate (module M00046, complete in this genome):
(1) Uracil <=> 5,6-Dihydrouracil. 5,6-Dihydrouracil + NAD+ <=> Uracil + NADH + H+ (R00977, EC 1.3.1.1). Catalysed by dihydropyrimidine dehydrogenase (NAD+) subunit PreT: gltD_1 (NCTC10697_01765); dihydropyrimidine dehydrogenase (NAD+) subunit PreA: preA (NCTC10697_01764).
(2) 5,6-Dihydrouracil <=> 3-Ureidopropionate. 5,6-Dihydrouracil + H2O <=> 3-Ureidopropionate (R02269, EC 3.5.2.2). Catalysed by dihydropyrimidinase: dht (NCTC10697_01766).
(3) 3-Ureidopropionate <=> beta-Alanine. 3-Ureidopropionate + H2O <=> beta-Alanine + CO2 + Ammonia (R00905, EC 3.5.1.6). Catalysed by beta-ureidopropionase / N-carbamoyl-L-amino-acid hydrolase: hyuC (NCTC10697_01768).
(4) New starting compound: Thymine => (R)-5,6-Dihydrothymine. (R)-5,6-Dihydrothymine + NAD+ <=> Thymine + NADH + H+ (R11026, EC 1.3.1.1). Catalysed by dihydropyrimidine dehydrogenase (NAD+) subunit PreT: gltD_1; dihydropyrimidine dehydrogenase (NAD+) subunit PreA: preA.
(5) (R)-5,6-Dihydrothymine => (R)-3-Ureidoisobutyrate. (R)-5,6-Dihydrothymine + H2O <=> (R)-3-Ureidoisobutyrate (R03055, EC 3.5.2.2). Catalysed by dihydropyrimidinase: dht.
(6) (R)-3-Ureidoisobutyrate => (R)-3-Amino-2-methylpropanoate. (R)-3-Ureidoisobutyrate + H2O <=> (R)-3-Amino-2-methylpropanoate + CO2 + Ammonia (R04666, EC 3.5.1.6). Catalysed by beta-ureidopropionase / N-carbamoyl-L-amino-acid hydrolase: hyuC.

Further reactions:
* Propanoyl-CoA <=> Propenoyl-CoA. Electron-transferring flavoprotein + Propanoyl-CoA <=> Reduced electron-transferring flavoprotein + Propenoyl-CoA (R04432, EC 1.3.8.1). Catalysed by butyryl-CoA dehydrogenase: NCTC10697_01870.
* Propenoyl-CoA <=> 3-Hydroxypropionyl-CoA. 3-Hydroxypropionyl-CoA <=> Propenoyl-CoA + H2O (R03045, EC 4.2.1.17). Catalysed by enoyl-CoA hydratase: echA8_1 (NCTC10697_01871), echA8_3 (NCTC10697_02068); 3-hydroxyacyl-CoA dehydrogenase / enoyl-CoA hydratase / 3-hydroxybutyryl-CoA epimerase / enoyl-CoA isomerase: fadB (NCTC10697_01330).
* 3-Oxopropanoate => Acetyl-CoA. 3-Oxopropanoate + CoA + NAD+ <=> Acetyl-CoA + CO2 + NADH + H+ (R00705, EC 1.2.1.18, 1.2.1.27). Catalysed by malonate-semialdehyde dehydrogenase (acetylating) / methylmalonate-semialdehyde dehydrogenase: mmsA_1 (NCTC10697_01801), mmsA_2 (NCTC10697_03914), mmsA_3 (NCTC10697_03927).
* 3-Oxopropanoate => Acetyl-CoA. 3-Oxopropanoate + CoA + NADP+ <=> Acetyl-CoA + CO2 + NADPH + H+ (R00706, EC 1.2.1.18). Catalysed by malonate-semialdehyde dehydrogenase (acetylating) / methylmalonate-semialdehyde dehydrogenase: mmsA_1, mmsA_2, mmsA_3.
* 3-Oxopropanoate <=> beta-Alanine. L-Alanine + 3-Oxopropanoate <=> Pyruvate + beta-Alanine (R00907, EC 2.6.1.18). Catalysed by beta-alanine--pyruvate transaminase: NCTC10697_03928.
* beta-Alanine => Pantothenate. ATP + (R)-Pantoate + beta-Alanine <=> AMP + Diphosphate + Pantothenate (R02473, EC 6.3.2.1). Catalysed by pantoate--beta-alanine ligase: panC (NCTC10697_03786).
* L-Aspartate => beta-Alanine. L-Aspartate <=> beta-Alanine + CO2 (R00489, EC 4.1.1.15). Catalysed by glutamate decarboxylase: gadB (NCTC10697_02435).
* 3-Aminopropanal => beta-Alanine. 3-Aminopropanal + NAD+ + H2O <=> beta-Alanine + NADH + H+ (R00904, EC 1.2.1.3). Catalysed by aldehyde dehydrogenase (NAD+): NCTC10697_02324.
* 4-Aminobutyraldehyde => 4-Aminobutanoate. 4-Aminobutyraldehyde + NAD+ + H2O <=> 4-Aminobutanoate + NADH + H+ (R02549, EC 1.2.1.3). Catalysed by aldehyde dehydrogenase (NAD+): NCTC10697_02324.

Modules complete in this genome:
* Pyrimidine degradation, uracil => beta-alanine, thymine => 3-aminoisobutanoate (M00046)
